Malonyl-CoA biosynthesis in Anopheles maculatus

Class: Lipid metabolism. Proteins placed by automatic annotation (unreviewed entries).

Sub-pathway: malonyl-CoA from acetyl-CoA
Step 1 of 1: biotin carboxylase (EC 6.3.4.14); acetyl-CoA carboxylase (EC 6.4.1.2). Genes: AMAM012649 (A0A182SSQ0)
  N(6)-biotinyl-L-lysyl-[protein] + hydrogencarbonate + ATP = N(6)-carboxybiotinyl-L-lysyl-[protein] + ADP + phosphate + H(+) [RHEA:13501]
  hydrogencarbonate + acetyl-CoA + ATP = malonyl-CoA + ADP + phosphate + H(+) [RHEA:11308]
